Secondary metabolism > terpenoids > terpene biosynthesis
Cucumis sativus L., MapMan bin assignment (PLAZA 5.0)

Identifier: 9.1.4
Parent bin: Secondary metabolism > terpenoids
Child terms with annotated genes: Secondary metabolism > terpenoids > terpene biosynthesis > isopentenyl phosphate kinase (1); Secondary metabolism > terpenoids > terpene biosynthesis > mono-/sesquiterpene-/diterpene synthase (20); Secondary metabolism > terpenoids > terpene biosynthesis > triterpenoid synthase (13)

Secondary metabolism > terpenoids > terpene biosynthesis > isopentenyl phosphate kinase (1):
CsaV3_5G025100

Secondary metabolism > terpenoids > terpene biosynthesis > mono-/sesquiterpene-/diterpene synthase (20):
CsaV3_1G011400 CsaV3_1G011410 CsaV3_1G011420 CsaV3_2G017870 CsaV3_2G017880 CsaV3_2G017910 CsaV3_2G017930 CsaV3_2G017960 CsaV3_2G017970 CsaV3_2G017980 CsaV3_2G035570 CsaV3_3G002840 CsaV3_3G003650 CsaV3_3G003670 CsaV3_3G003680 CsaV3_3G003690 CsaV3_3G003700 CsaV3_3G005740 CsaV3_3G005760 CsaV3_3G005780

Secondary metabolism > terpenoids > terpene biosynthesis > triterpenoid synthase (13):
- CsaV3_1G004570
- CsaV3_5G025380
- CsaV3_2G004760
- CsaV3_2G004770
- CsaV3_2G004730
- CsaV3_2G004750
- CsaV3_7G033590
- CsaV3_7G033600
- CsaV3_2G004690
- CsaV3_6G007580
- CsaV3_5G025390
- CsaV3_5G025410
- CsaV3_2G004700
